Subunit: RNF11
Organism: Homo sapiens

Predicted complexes listed under this subunit:
- ASNS, RNF11 [hu.MAP3]
- C1orf162, RNF11 [hu.MAP2]